Phosphatidylethanolamine biosynthesis in Fonsecaea monophora

Class: Phospholipid metabolism. Proteins placed by automatic annotation (unreviewed entries).

Sub-pathway: phosphatidylethanolamine from CDP-diacylglycerol
Step 2 of 2: phosphatidylserine decarboxylase (EC 4.1.1.65). Genes: PSD1 (AYO21_07319, A0A177F2E1), PSD2 (AYO21_02746, A0A177FG63)
  a 1,2-diacyl-sn-glycero-3-phospho-L-serine + H(+) = a 1,2-diacyl-sn-glycero-3-phosphoethanolamine + CO2 [RHEA:20828]

Not placed at a step:
Other members. Genes: AYO21_08260 (A0A177EZV4), AYO21_01919 (A0A177FJY9)
